Organism: Schrenkiella parvula
Source: MapMan bin assignment (PLAZA 5.0)

Genes assigned to this bin (1):
- Sp6g34960

MapMan bin: Secondary metabolism > phenolics > flavonoid biosynthesis > dihydroflavonols > flavonoid 3'-hydroxylase
Identifier: 9.2.2.5.1
Parent bin: Secondary metabolism > phenolics > flavonoid biosynthesis > dihydroflavonols
